# Exopolysaccharide biosynthesis - Brucella ceti TE28753-12
KEGG pathway bcee00543
Organism: Brucella ceti TE28753-12 (Prokaryotes > Bacteria > Alphaproteobacteria > Brucella)
Derived from the reference map by orthology, which does not show that the pathway is active here.
Only part of this genome's gene assignments is listed here.
Class: Metabolism > Glycan biosynthesis and metabolism

Genes
V568_100813: serine acetyltransferase [K00640; EC 2.3.1.30]
mraY (V568_200939): phospho-N-acetylmuramoyl-pentapeptide-transferase [K02851; EC 2.7.8.33, 2.7.8.35]
